One subsystem of EMBL GEMs Kytococcus aerolatus DSM 22179, a genome-scale metabolic model of Kytococcus aerolatus DSM 22179: 94 reactions and 45 genes.
The model file names no subsystems; reactions are grouped by the subsystem or pathway that their identifiers have in BiGG, VMH, KEGG or MetaCyc, so a group may be only a fragment of its pathway.

- 1,2-Diacyl-sn-glycerol (dihexadecanoyl, n-C16:0) [periplasm] → 1,2-Diacyl-sn-glycerol (dihexadecanoyl, n-C16:0) [cytosol]. 1,2 diacylglycerol transport via flipping (periplasm to cytoplasm, n-C16:0), no gene assigned.
- 2-Acyl-sn-glycero-3-phosphoethanolamine (n-C12:0) [periplasm] → 2-Acyl-sn-glycero-3-phosphoethanolamine (n-C12:0) [cytosol]. 2-Acyl-sn-glycero-3-phosphoethanolamine (n-C12:0) transporter via facilitated diffusion (periplasm), no gene assigned.
- 2-Acyl-sn-glycero-3-phosphoethanolamine (n-C14:0) [periplasm] → 2-Acyl-sn-glycero-3-phosphoethanolamine (n-C14:0) [cytosol]. 2-Acyl-sn-glycero-3-phosphoethanolamine (n-C14:0) transporter via facilitated diffusion (periplasm), no gene assigned.
- 2-Acyl-sn-glycero-3-phosphoethanolamine (n-C14:1) [periplasm] → 2-Acyl-sn-glycero-3-phosphoethanolamine (n-C14:1) [cytosol]. 2-Acyl-sn-glycero-3-phosphoethanolamine (n-C14:1) transporter via facilitated diffusion (periplasm), no gene assigned.
- 2-Acyl-sn-glycero-3-phosphoethanolamine (n-C16:0) [periplasm] → 2-Acyl-sn-glycero-3-phosphoethanolamine (n-C16:0) [cytosol]. 2-Acyl-sn-glycero-3-phosphoethanolamine (n-C16:0) transporter via facilitated diffusion (periplasm), no gene assigned.
- 2-Acyl-sn-glycero-3-phosphoethanolamine (n-C16:1) [periplasm] → 2-Acyl-sn-glycero-3-phosphoethanolamine (n-C16:1) [cytosol]. 2-Acyl-sn-glycero-3-phosphoethanolamine (n-C16:1) transporter via facilitated diffusion (periplasm), no gene assigned.
- 2-Acyl-sn-glycero-3-phosphoethanolamine (n-C18:0) [periplasm] → 2-Acyl-sn-glycero-3-phosphoethanolamine (n-C18:0) [cytosol]. 2-Acyl-sn-glycero-3-phosphoethanolamine (n-C18:0) transporter via facilitated diffusion (periplasm), no gene assigned.
- 2-Acyl-sn-glycero-3-phosphoethanolamine (n-C18:1) [periplasm] → 2-Acyl-sn-glycero-3-phosphoethanolamine (n-C18:1) [cytosol]. 2-Acyl-sn-glycero-3-phosphoethanolamine (n-C18:1) transporter via facilitated diffusion (periplasm), no gene assigned.
- 2-Acyl-sn-glycero-3-phosphoglycerol (n-C12:0) [periplasm] → 2-Acyl-sn-glycero-3-phosphoglycerol (n-C12:0) [cytosol]. 2-Acyl-sn-glycero-3-phosphoglycerol (n-C12:0) transporter via facilitated diffusion (periplasm), no gene assigned.
- 2-Acyl-sn-glycero-3-phosphoglycerol (n-C14:0) [periplasm] → 2-Acyl-sn-glycero-3-phosphoglycerol (n-C14:0) [cytosol]. 2-Acyl-sn-glycero-3-phosphoglycerol (n-C14:0) transporter via facilitated diffusion (periplasm), no gene assigned.
- 2-Acyl-sn-glycero-3-phosphoglycerol (n-C14:1) [periplasm] → 2-Acyl-sn-glycero-3-phosphoglycerol (n-C14:1) [cytosol]. 2-Acyl-sn-glycero-3-phosphoglycerol (n-C14:1) transporter via facilitated diffusion (periplasm), no gene assigned.
- 2-Acyl-sn-glycero-3-phosphoglycerol (n-C16:0) [periplasm] → 2-Acyl-sn-glycero-3-phosphoglycerol (n-C16:0) [cytosol]. 2-Acyl-sn-glycero-3-phosphoglycerol (n-C16:0) transporter via facilitated diffusion (periplasm), no gene assigned.
- 2-Acyl-sn-glycero-3-phosphoglycerol (n-C16:1) [periplasm] → 2-Acyl-sn-glycero-3-phosphoglycerol (n-C16:1) [cytosol]. 2-Acyl-sn-glycero-3-phosphoglycerol (n-C16:1) transporter via facilitated diffusion (periplasm), no gene assigned.
- 2-Acyl-sn-glycero-3-phosphoglycerol (n-C18:0) [periplasm] → 2-Acyl-sn-glycero-3-phosphoglycerol (n-C18:0) [cytosol]. 2-Acyl-sn-glycero-3-phosphoglycerol (n-C18:0) transporter via facilitated diffusion (periplasm), no gene assigned.
- 2-Acyl-sn-glycero-3-phosphoglycerol (n-C18:1) [periplasm] → 2-Acyl-sn-glycero-3-phosphoglycerol (n-C18:1) [cytosol]. 2-Acyl-sn-glycero-3-phosphoglycerol (n-C18:1) transporter via facilitated diffusion (periplasm), no gene assigned.
- H+ [periplasm] + 2-Dehydro-D-gluconate [periplasm] → H+ [cytosol] + 2-Dehydro-D-gluconate [cytosol]. 2DHGLCNkt tpp, no gene assigned.
- 2-Oxobutanoate [cytosol] + H+ [cytosol] → H+ [periplasm] + 2-Oxobutanoate [periplasm]. 2-oxobutanoate transport out via proton symport (periplasm), no gene assigned.
- H+ [periplasm] + 3-Methylbutanoic acid [periplasm] → H+ [cytosol] + 3-Methylbutanoic acid [cytosol]. H+/Isovalerate symport (periplasm), no gene assigned.
- H+ [periplasm] + 4-Hydroxyphenylacetate [periplasm] → H+ [cytosol] + 4-Hydroxyphenylacetate [cytosol]. 4 hydroxyphenylacetate transport in via proton symport periplasm, encoded by WP_088817792.1 or WP_088817815.1 or WP_088818020.1.
- Acetoacetate [periplasm] + H+ [periplasm] ⇌ Acetoacetate [cytosol] + H+ [cytosol]. Acetoacetate transport via proton symport  (periplasm), encoded by WP_088818266.1.
- ATP [cytosol] + H2O [cytosol] + D-Alanyl-D-alanine [periplasm] → ADP [cytosol] + D-Alanyl-D-alanine [cytosol] + H+ [cytosol] + Phosphate [cytosol]. D-alanyl-D-alanine (DalaDala) transport via ABC system (periplasm), encoded by (WP_088817090.1 and WP_088817600.1 and WP_088817601.1 and WP_088817602.1 and WP_088818238.1) or (WP_088817090.1 and WP_088817600.1 and WP_088817601.1 and WP_088818199.1 and WP_088818238.1).
- Arsenite [cytosol] + Sodium [periplasm] → Sodium [cytosol] + Arsenite [periplasm]. Arsenite transporter via sodium antiport (periplasm), encoded by WP_088818191.1.
- L-Aspartate [periplasm] + H+ [periplasm] → L-Aspartate [cytosol] + H+ [cytosol]. L-aspartate transport in via proton symport (periplasm), encoded by WP_088818245.1.
- Butyrate (n-C4:0) [periplasm] + H+ [periplasm] ⇌ Butyrate (n-C4:0) [cytosol] + H+ [cytosol]. Butyrate transport via proton symport, reversible (periplasm), encoded by WP_088818266.1.
- H+ [periplasm] + Benzyl alcohol [periplasm] → H+ [cytosol] + Benzyl alcohol [cytosol]. Benzyl alcohol transport in via proton symport (periplasm), no gene assigned.
- H+ [periplasm] + Benzoate [periplasm] → H+ [cytosol] + Benzoate [cytosol]. Benzoate transport in via proton symport (periplasm), encoded by WP_088817750.1.
- ATP [cytosol] + H2O [cytosol] + Cys-Gly [periplasm] → ADP [cytosol] + Cys-Gly [cytosol] + H+ [cytosol] + Phosphate [cytosol]. L-Cysteinylglycine (Cys-Gly) transport via ABC system (periplasm), encoded by (WP_088817090.1 and WP_088817600.1 and WP_088817601.1 and WP_088817602.1 and WP_088818238.1) or (WP_088817090.1 and WP_088817600.1 and WP_088817601.1 and WP_088818199.1 and WP_088818238.1).
- Choline [periplasm] + H+ [periplasm] → Choline [cytosol] + H+ [cytosol]. Choline transport via proton symport (periplasm), encoded by WP_088817431.1 or WP_088819007.1.
- CO2 [periplasm] ⇌ CO2 [cytosol]. CO2 transporter via diffusion (periplasm), spontaneous (no gene).
- D-Carnitine [periplasm] + H+ [periplasm] ⇌ D-Carnitine [cytosol] + H+ [cytosol]. D-carnitine outward transport (H+ antiport), encoded by WP_088818301.1.
- L-Carnitine [periplasm] + H+ [periplasm] ⇌ L-Carnitine [cytosol] + H+ [cytosol]. L-carnitine outward transport (H+ antiport), encoded by WP_088818301.1.
- ATP [cytosol] + H2O [cytosol] + Cu2+ [periplasm] → ADP [cytosol] + Cu2+ [cytosol] + H+ [cytosol] + Phosphate [cytosol]. Copper transport via ABC system (periplasm) (EC 3.6.3.4), encoded by WP_088818188.1 and WP_088818754.1 and WP_088818758.1.
- Deoxyadenosine [periplasm] + H+ [periplasm] → Deoxyadenosine [cytosol] + H+ [cytosol]. Deoxyadenosine transport in via proton symport (periplasm), no gene assigned.
- H+ [periplasm] + D-Lactate [periplasm] ⇌ H+ [cytosol] + D-Lactate [cytosol]. D-lactate transport via proton symport (periplasm), encoded by WP_088819002.1.
- Ethanol [periplasm] ⇌ Ethanol [cytosol]. Ethanol reversible transport via diffusion (periplasm), spontaneous (no gene).
- GTP [cytosol] + H2O [cytosol] + Fe2+ [periplasm] → Fe2+ [cytosol] + GDP [cytosol] + H+ [cytosol] + Phosphate [cytosol]. Iron (II) transport via ABC system (GTP) (periplasm), encoded by WP_088818717.1.
- GTP [cytosol] + H2O [cytosol] + Fe3+ [periplasm] → Fe3+ [cytosol] + GDP [cytosol] + H+ [cytosol] + Phosphate [cytosol]. Iron (III) transport via ABC system (GTP) (periplasm), encoded by WP_088818717.1.
- ATP [cytosol] + Enterochelin [cytosol] + H2O [cytosol] → ADP [cytosol] + H+ [cytosol] + Phosphate [cytosol] + Enterochelin [periplasm]. Enterochelin transport2 via ABC system periplasm, encoded by WP_088817113.1.
- Enterochelin [cytosol] + H+ [periplasm] → H+ [cytosol] + Enterochelin [periplasm]. Enterochelin transport (secretion), encoded by WP_088817906.1.
- D-Glucose [periplasm] + H+ [periplasm] → D-Glucose [cytosol] + H+ [cytosol]. D-glucose transport in via proton symport (periplasm), encoded by WP_088818108.1.
- D-Glucuronate [periplasm] + H+ [periplasm] ⇌ D-Glucuronate [cytosol] + H+ [cytosol]. D-glucuronate transport via proton symport, reversible (periplasm), no gene assigned.
- L-Glutamate [periplasm] + H+ [periplasm] ⇌ L-Glutamate [cytosol] + H+ [cytosol]. L-glutamate transport via proton symport, reversible (periplasm), encoded by WP_088818245.1.
- Glycolate [periplasm] + H+ [periplasm] ⇌ Glycolate [cytosol] + H+ [cytosol]. Glycolate transport via proton symport, reversible (periplasm), encoded by WP_088819002.1.
- Glycerol [cytosol] ⇌ Glycerol [periplasm]. Glycerol transport via channel (periplasm), spontaneous (no gene).
- H2O [periplasm] ⇌ H2O [cytosol]. H2O transport via diffusion (periplasm), encoded by WP_012801725.1 (can also be spontaneous).
- H+ [periplasm] + Hexanoate (n-C6:0) [periplasm] ⇌ H+ [cytosol] + Hexanoate (n-C6:0) [cytosol]. Hexanoate transport via proton symport, reversible (periplasm), encoded by WP_088818266.1.
- H+ [periplasm] + L-Isoleucine [periplasm] ⇌ H+ [cytosol] + L-Isoleucine [cytosol]. L-isoleucine reversible transport via proton symport (periplasm), encoded by WP_088817873.1.
- H+ [periplasm] + L-Leucine [periplasm] ⇌ H+ [cytosol] + L-Leucine [cytosol]. L-leucine reversible transport via proton symport (periplasm), encoded by WP_088817873.1.
- H+ [periplasm] + L-Lactate [periplasm] ⇌ H+ [cytosol] + L-Lactate [cytosol]. L-lactate reversible transport via proton symport (periplasm), encoded by WP_088819002.1.
- L-Lysine [cytosol] + H+ [periplasm] → H+ [cytosol] + L-Lysine [periplasm]. L-lysine transport out via proton antiport (cytoplasm to periplasm), encoded by WP_088818761.1 or WP_088818764.1.
- ATP [cytosol] + H2O [cytosol] + Maltohexaose [periplasm] → ADP [cytosol] + H+ [cytosol] + Maltohexaose [cytosol] + Phosphate [cytosol]. Maltohexaose transport via ABC system (periplasm), encoded by WP_088817687.1 and WP_088819019.1 and WP_088819020.1 and WP_088819183.1.
- Methanol [periplasm] ⇌ Methanol [cytosol]. Methanol reversible transport via diffusion (periplasm), spontaneous (no gene).
- Formate [cytosol] + Oxalate [periplasm] ⇌ Oxalate [cytosol] + Formate [periplasm]. Oxalate:Formate antiporter (periplasm), no gene assigned.
- ATP [cytosol] + H2O [cytosol] + Phosphatidylethanolamine (didodecanoyl, n-C12:0) [cytosol] → ADP [cytosol] + H+ [cytosol] + Phosphate [cytosol] + Phosphatidylethanolamine (didodecanoyl, n-C12:0) [periplasm]. Phosphatidylethanolamine transport via ABC system (n-C12:0, periplasm), encoded by WP_088817947.1 or WP_088818896.1.
- ATP [cytosol] + H2O [cytosol] + Phosphatidylethanolamine (ditetradecanoyl, n-C14:0) [cytosol] → ADP [cytosol] + H+ [cytosol] + Phosphate [cytosol] + Phosphatidylethanolamine (ditetradecanoyl, n-C14:0) [periplasm]. Phosphatidylethanolamine transport via ABC system (n-C14:0, periplasm), encoded by WP_088817947.1.
- ATP [cytosol] + H2O [cytosol] + Phosphatidylethanolamine (ditetradec-7-enoyl, n-C14:1) [cytosol] → ADP [cytosol] + H+ [cytosol] + Phosphate [cytosol] + Phosphatidylethanolamine (ditetradec-7-enoyl, n-C14:1) [periplasm]. Phosphatidylethanolamine transport via ABC system (n-C14:1, periplasm), encoded by WP_088817947.1.
- ATP [cytosol] + H2O [cytosol] + Phosphatidylethanolamine (dihexadecanoyl, n-C16:0) [cytosol] → ADP [cytosol] + H+ [cytosol] + Phosphate [cytosol] + Phosphatidylethanolamine (dihexadecanoyl, n-C16:0) [periplasm]. Phosphatidylethanolamine transport via ABC system (n-C16:0, periplasm), encoded by WP_088817947.1 or WP_088818896.1.
- ATP [cytosol] + H2O [cytosol] + Phosphatidylethanolamine (dihexadec-9enoyl, n-C16:1) [cytosol] → ADP [cytosol] + H+ [cytosol] + Phosphate [cytosol] + Phosphatidylethanolamine (dihexadec-9enoyl, n-C16:1) [periplasm]. Phosphatidylethanolamine transport via ABC system (n-C16:1, periplasm), encoded by WP_088817947.1 or WP_088818896.1.
- ATP [cytosol] + H2O [cytosol] + Phosphatidylethanolamine (dioctadecanoyl, n-C18:0) [cytosol] → ADP [cytosol] + H+ [cytosol] + Phosphate [cytosol] + Phosphatidylethanolamine (dioctadecanoyl, n-C18:0) [periplasm]. Phosphatidylethanolamine transport via ABC system (n-C18:0, periplasm), encoded by WP_088817947.1 or WP_088818896.1.
- ATP [cytosol] + H2O [cytosol] + Phosphatidylethanolamine (dioctadec-11-enoyl, n-C18:1) [cytosol] → ADP [cytosol] + H+ [cytosol] + Phosphate [cytosol] + Phosphatidylethanolamine (dioctadec-11-enoyl, n-C18:1) [periplasm]. Phosphatidylethanolamine transport via ABC system (n-C18:1, periplasm), encoded by WP_088817947.1 or WP_088818896.1.
- ATP [cytosol] + H2O [cytosol] + Phosphatidylglycerol (didodecanoyl, n-C12:0) [cytosol] → ADP [cytosol] + H+ [cytosol] + Phosphate [cytosol] + Phosphatidylglycerol (didodecanoyl, n-C12:0) [periplasm]. Phosphatidylglycerol transport via ABC system (n-C12:0, periplasm), encoded by WP_088817947.1.
- ATP [cytosol] + H2O [cytosol] + Phosphatidylglycerol (ditetradecanoyl, n-C14:0) [cytosol] → ADP [cytosol] + H+ [cytosol] + Phosphate [cytosol] + Phosphatidylglycerol (ditetradecanoyl, n-C14:0) [periplasm]. Phosphatidylglycerol transport via ABC system (n-C14:0, periplasm), encoded by WP_088817947.1.
- ATP [cytosol] + H2O [cytosol] + Phosphatidylglycerol (ditetradec-7-enoyl, n-C14:1) [cytosol] → ADP [cytosol] + H+ [cytosol] + Phosphate [cytosol] + Phosphatidylglycerol (ditetradec-7-enoyl, n-C14:1) [periplasm]. Phosphatidylglycerol transport via ABC system (n-C14:1, periplasm), encoded by WP_088817947.1.
- ATP [cytosol] + H2O [cytosol] + Phosphatidylglycerol (dihexadecanoyl, n-C16:0) [cytosol] → ADP [cytosol] + H+ [cytosol] + Phosphate [cytosol] + Phosphatidylglycerol (dihexadecanoyl, n-C16:0) [periplasm]. Phosphatidylglycerol transport via ABC system (n-C16:0, periplasm), encoded by WP_088817947.1.
- ATP [cytosol] + H2O [cytosol] + Phosphatidylglycerol (dihexadec-9-enoyl, n-C16:1) [cytosol] → ADP [cytosol] + H+ [cytosol] + Phosphate [cytosol] + Phosphatidylglycerol (dihexadec-9-enoyl, n-C16:1) [periplasm]. Phosphatidylglycerol transport via ABC system (n-C16:1, periplasm), encoded by WP_088817947.1.
- ATP [cytosol] + H2O [cytosol] + Phosphatidylglycerol (dioctadecanoyl, n-C18:0) [cytosol] → ADP [cytosol] + H+ [cytosol] + Phosphate [cytosol] + Phosphatidylglycerol (dioctadecanoyl, n-C18:0) [periplasm]. Phosphatidylglycerol transport via ABC system (n-C18:0, periplasm), encoded by WP_088817947.1.
- ATP [cytosol] + H2O [cytosol] + Phosphatidylglycerol (dioctadec-11-enoyl, n-C18:1) [cytosol] → ADP [cytosol] + H+ [cytosol] + Phosphate [cytosol] + Phosphatidylglycerol (dioctadec-11-enoyl, n-C18:1) [periplasm]. Phosphatidylglycerol transport via ABC system (n-C18:1, periplasm), encoded by WP_088817947.1.
- ATP [cytosol] + H2O [cytosol] + Phosphatidylglycerophosphate (dihexadecanoyl, n-C16:0) [cytosol] → ADP [cytosol] + H+ [cytosol] + Phosphate [cytosol] + Phosphatidylglycerophosphate (dihexadecanoyl, n-C16:0) [periplasm]. Phosphatidylglycerophosphate transport via ABC system (n-C16:0, periplasm), encoded by WP_088817947.1 or WP_088818896.1.
- ATP [cytosol] + H2O [cytosol] + Protoheme [cytosol] → ADP [cytosol] + H+ [cytosol] + Phosphate [cytosol] + Protoheme [periplasm]. Protoheme transport via ABC system (periplasm) (EC 3.6.3.41), no gene assigned.
- Propanal [cytosol] ⇌ Propanal [periplasm]. Propanal transport via channel (periplasm), no gene assigned.
- Sodium [periplasm] + Propionate (n-C3:0) [periplasm] → Sodium [cytosol] + Propionate (n-C3:0) [cytosol]. Na+/Propionate symporter (periplasm), no gene assigned.
- ATP [cytosol] + H2O [cytosol] + L-Prolinylglycine [periplasm] → ADP [cytosol] + H+ [cytosol] + Phosphate [cytosol] + L-Prolinylglycine [cytosol]. L-Prolinylglycine (Pro-Gly) transport via ABC system (periplasm), encoded by (WP_088817090.1 and WP_088817600.1 and WP_088817601.1 and WP_088817602.1 and WP_088818238.1) or (WP_088817090.1 and WP_088817600.1 and WP_088817601.1 and WP_088818199.1 and WP_088818238.1).
- H+ [periplasm] + L-Proline [periplasm] ⇌ H+ [cytosol] + L-Proline [cytosol]. L-proline reversible transport via proton symport (periplasm), encoded by WP_088818111.1 or WP_088818301.1.
- ATP [cytosol] + H2O [cytosol] + D-Ribose [periplasm] → ADP [cytosol] + H+ [cytosol] + Phosphate [cytosol] + D-Ribose [cytosol]. D-ribose transport via ABC system (periplasm) (EC 3.6.3.17), encoded by WP_088818421.1.
- ATP [cytosol] + H2O [cytosol] + Salmochelin-S4 [cytosol] → ADP [cytosol] + H+ [cytosol] + Phosphate [cytosol] + Salmochelin-S4 [periplasm]. Salmochelin S4 transport via ABC system periplasm, encoded by WP_088817113.1.
- H+ [periplasm] + L-Serine [periplasm] ⇌ H+ [cytosol] + L-Serine [cytosol]. L-serine reversible transport via proton symport (periplasm), encoded by WP_088817597.1.
- ATP [cytosol] + H2O [cytosol] + Taurine [periplasm] → ADP [cytosol] + H+ [cytosol] + Phosphate [cytosol] + Taurine [cytosol]. Taurine transport via ABC system (periplasm) (EC 3.6.3.36), no gene assigned.
- L-Threonine [cytosol] + H+ [periplasm] → H+ [cytosol] + L-Threonine [periplasm]. L-threonine efflux transport via proton antiport (periplasm), encoded by WP_088817130.1 or WP_088818927.1.
- H+ [periplasm] + Uridine [periplasm] ⇌ H+ [cytosol] + Uridine [cytosol]. Uridine transport in via proton symport (periplasm), no gene assigned.
- H+ [periplasm] + L-Valine [periplasm] ⇌ H+ [cytosol] + L-Valine [cytosol]. L-valine reversible transport via proton symport (periplasm), encoded by WP_088817873.1.
- H+ [periplasm] + Vanillate [periplasm] ⇌ H+ [cytosol] + Vanillate [cytosol]. Vanillateproton symport transport, no gene assigned.
- H+ [periplasm] + Vanillin [periplasm] ⇌ H+ [cytosol] + Vanillin [cytosol]. Vanillinproton symport transport, no gene assigned.
- Ornithine [cytosol] + L-Arginine [periplasm] ⇌ L-Arginine [cytosol] + Ornithine [periplasm]. Arginine/ornithine antiporter (periplasm), encoded by WP_088818952.1.
- L-Arginine [cytosol] + H+ [periplasm] → H+ [cytosol] + L-Arginine [periplasm]. L-arginine transport out via proton antiport (cytoplasm to periplasm), encoded by WP_088818761.1 or WP_088818764.1.
- H+ [periplasm] + Arsenate [periplasm] ⇌ Arsenate [cytosol] + H+ [cytosol]. Arsenate reversible transport via symport (periplasm), no gene assigned.
- Arsenate [cytosol] + Sodium [periplasm] → Sodium [cytosol] + Arsenate [periplasm]. Arsenate transporter via sodium antiport (periplasm), encoded by WP_088818191.1.
- H+ [periplasm] + D Arabinose [periplasm] → H+ [cytosol] + D Arabinose [cytosol]. D-arabinose transport via proton symport (periplasm), no gene assigned.
- H+ [periplasm] + D Arabinose [cytosol] → H+ [cytosol] + D Arabinose [periplasm]. D-arabinose transport via proton antiport (periplasm), encoded by WP_088818341.1.
- ATP [cytosol] + Reduced glutathione [cytosol] + H2O [cytosol] → ADP [cytosol] + H+ [cytosol] + Phosphate [cytosol] + Reduced glutathione [periplasm]. Glutathione export via ABC system (cytoplasm to periplasm), encoded by WP_088817725.1.
- ATP [cytosol] + H2O [cytosol] + Reduced glutathione [periplasm] → ADP [cytosol] + Reduced glutathione [cytosol] + H+ [cytosol] + Phosphate [cytosol]. Reduced glutathione via ABC system (periplasm), encoded by WP_088817602.1 and WP_088817774.1 and WP_088818378.1 and WP_088819008.1.
- Lactose [cytosol] + H+ [periplasm] → H+ [cytosol] + Lactose [periplasm]. Lactose transport via proton aniport (periplasm), encoded by WP_088818341.1.
- H+ [periplasm] + Lactose [periplasm] ⇌ H+ [cytosol] + Lactose [cytosol]. Lactose transport via proton symport (periplasm), no gene assigned.
- H+ [periplasm] + Melibiose [periplasm] → H+ [cytosol] + Melibiose [cytosol]. Melibiose transport in via symport (periplasm), no gene assigned.
- Melibiose [cytosol] + H+ [periplasm] → H+ [cytosol] + Melibiose [periplasm]. Melibiose transport in via antiport (periplasm), encoded by WP_088818341.1.

Genes: WP_088817792.1, WP_088817815.1, WP_088818020.1, WP_088818266.1, WP_088817090.1, WP_088817600.1, WP_088817601.1, WP_088817602.1, WP_088818238.1, WP_088818199.1, WP_088818952.1, WP_088818761.1, WP_088818764.1, WP_088818191.1, WP_088818245.1, WP_088817750.1, WP_088817431.1, WP_088819007.1, WP_088818301.1, WP_088818188.1, WP_088818754.1, WP_088818758.1, WP_088818341.1, WP_088819002.1, WP_088818717.1, WP_088817113.1, WP_088817906.1, WP_088818108.1, WP_088817725.1, WP_088817774.1, WP_088818378.1, WP_088819008.1, WP_012801725.1, WP_088817873.1, WP_088817687.1, WP_088819019.1, WP_088819020.1, WP_088819183.1, WP_088817947.1, WP_088818896.1, WP_088818111.1, WP_088818421.1, WP_088817597.1, WP_088817130.1, WP_088818927.1

Subsystem: Transport, Inner Membrane